# KEGG_PROBABLE_RRNA_MATURATION_FACTOR

Organism: Populus trichocarpa
Source: PlantGSEA

probable rRNA maturation factor

Genes (1):
Potri.018G057500
